A KEGG organism pathway
Organism: Flavobacterium nakdongense (Prokaryotes > Bacteria > Bacteroidota > Flavobacterium)
Genes are placed on KEGG's reference pathway by orthology. The organism may not use every step.
Only part of this genome's gene assignments is listed here.

Reaction sequence 1 (genes listed for only part of it):
1. L-Aspartate => Iminoaspartate. Reaction R00481 or R07410 or R07407.
2. Iminoaspartate => Quinolinate. Reaction R04292.
3. Quinolinate => Nicotinate D-ribonucleotide. Nicotinate D-ribonucleotide + Diphosphate + CO2 <=> Quinolinate + 5-Phospho-alpha-D-ribose 1-diphosphate (R03348, EC 2.4.2.19). Catalysed by nicotinate-nucleotide pyrophosphorylase (carboxylating): nadC (RF683_07215).
4. Nicotinate D-ribonucleotide <=> Deamino-NAD+. ATP + Nicotinate D-ribonucleotide <=> Diphosphate + Deamino-NAD+ (R03005, EC 2.7.7.18). Catalysed by nicotinate-nucleotide adenylyltransferase: nadD (RF683_06650).
5. Deamino-NAD+ => NAD+. ATP + Deamino-NAD+ + Ammonia <=> AMP + Diphosphate + NAD+ (R00189, EC 6.3.1.5). Catalysed by NAD+ synthase: nadE (RF683_01760).

Further reactions:
* Nicotinate D-ribonucleotide => Nicotinate D-ribonucleoside. Nicotinate D-ribonucleotide + H2O <=> Nicotinate D-ribonucleoside + Orthophosphate (R03346, EC 3.1.3.5). Catalysed by 5'/3'-nucleotidase: surE (RF683_08705).
* Nicotinamide D-ribonucleotide <=> NAD+. ATP + Nicotinamide D-ribonucleotide <=> Diphosphate + NAD+ (R00137, EC 2.7.7.18). Catalysed by nicotinate-nucleotide adenylyltransferase: nadD.
* Nicotinamide D-ribonucleotide => Nicotinamide-beta-riboside. Nicotinamide D-ribonucleotide + H2O <=> Nicotinamide-beta-riboside + Orthophosphate (R02323, EC 3.1.3.5). Catalysed by 5'/3'-nucleotidase: surE.

The pathway described above: Nicotinate and nicotinamide metabolism - Flavobacterium nakdongense
KEGG pathway fnd00760
Class: Metabolism > Metabolism of cofactors and vitamins
